Organism: Manihot esculenta
Source: MapMan bin assignment (MapMan store resource 540)

Genes assigned to this bin (1):
- LOC110616592 (mediator of RNA polymerase II transcription subunit 31)

MapMan bin: RNA biosynthesis > RNA polymerase II-dependent transcription > transcription co-activation > MEDIATOR complex > middle module > component MED31
Identifier: 15.3.4.4.2.6
Parent bin: RNA biosynthesis > RNA polymerase II-dependent transcription > transcription co-activation > MEDIATOR complex > middle module
